1926276.3 (emmamglass/ProbioticsAndWomensHealth): Reactions with no subsystem
Organism: Actinomyces culturomici
96 reactions and 112 genes.
The model names genes by KEGG entries, such as fpa:FPR_09740. These are probably homologs, not this organism's own genes.

reaction | equation | compartment | EC | gene rule | PMID
Cyanoglycoside glucohydrolase | Cyanoglycoside + H2O ⇌ Cyanohydrin + D-Glucose | cytosol | 3.2.1.21 | fpa:FPR_09740 or cet:B8281_04585 or ske:Sked_03060 or actz:CWT12_07210 or thr:TRQ7_05335 or cej:GC089_06650 or msm:MSMEG_5144 or noa:BKM31_32915 or actz:CWT12_07205 or actz:CWT12_02005 or now:GBF35_11770 or prv:G7070_11560 or lxy:O159_27230 or paus:NCTC13651_02167 or ssyi:EKG83_27365 | -
B-Galactosidase | Galactose + D-Glucose → LACT + H2O | cytosol | 3.2.1.108, 3.2.1.23 | fpra:CG447_03000 or alus:STSP2_02529 or ttj:TTHB032 | -
2-dehydro-L-idonate:NADP+ 5-oxidoreductase | 2-Dehydro-D-galactonate + NADP ⇌ 2,5-diketo-D-gluconate + NADPH + H+ | cytosol | 1.1.1.274 | paus:NCTC13651_00628 or iva:Isova_0136 or amyc:CU254_13315 or nca:Noca_2688 or amy:ADJ76_08755 or shy:SHJG_7798 | -
ATP:adenylylsulfate 3'-phosphotransferase | Adenylylselenate + ATP ⇌ 3'-Phosphoadenylylselenate + ADP + H+ | cytosol | 2.7.1.25 | cdq:BOQ54_18705 or pmob:HG718_01310 or nde:NIDE0411 or brc:BCCGELA001_32535 or azz:DEW08_13305 | -
Pled | 2 GTP ⇌ cdiGMP + 2 PPi + 2 H+ | cytosol | 2.7.7.65 | rpod:E0E05_07375 or din:Selin_2550 or orm:HTY61_05640 or oan:Oant_3677 or rtr:RTCIAT899_CH07065 or nam:NAMH_1049 or hax:BALOs_2501 or kst:KSMBR1_1896 or dei:C4375_17490 or mbu:Mbur_1899 or tjr:TherJR_1765 or msd:MYSTI_04949 or dma:DMR_39180 or din:Selin_0942 or pcay:FRD00_28285 or ccx:COCOR_02309 or acp:A2cp1_3625 | -
Phosphodiesterase (Misleading) | H2O + cdiGMP ⇌ 5'-Phosphoguanylyl(3'->5')guanosine + H+ | cytosol | 3.1.4.52 | kre:GWK63_13785 | -
CTP:tRNA cytidylyltransferase | CTP + tRNA with a 3' cytidine ⇌ tRNA with a 3' CC + PPi + H+ | cytosol | 2.7.7.72 | chu:CHU_2535 | -
ATP:tRNA adenylyltransferase | tRNA with a 3' CC + ATP ⇌ tRNA with a 3' CCA end + PPi + H+ | cytosol | 2.7.7.72 | chu:CHU_2535 | -
Acylphosphatase | H2O + 1,3-Bisphospho-D-glycerate → Phosphate + H+ + 3-Phosphoglycerate | cytosol | 3.6.1.7 | actp:B6G06_06550 | -
Nitrite:(acceptor) oxidoreductase | H2O + Nitrite + 2 Cytochrome c3+ ⇌ Nitrate + 3 H+ + 2 Cytochrome c2+ | cytosol | 1.7.99.4 | paus:NCTC13651_00207 or soo:FBF35_01050 or soo:FBF35_01055 | -
Nitric Oxide,Nad(P)H:Oxygen Oxidoreductase | NADH-P-OR-NOP + 2 O2 + 2 NO ⇌ NAD(P)+ + H+ + 2 Nitrate | cytosol | 1.14.12.17 | - | -
4-Aminobenzoate Hydroxylase | O2 + 2 H+ + ABEE + NADH-P-OR-NOP ⇌ p-Aminophenol + H2O + CO2 + NAD(P)+ | cytosol | 1.14.13.27 | - | -
Geranylgeranyl Reductase | Geranylgeranyl diphosphate + NADPH + 5 H+ ⇌ NADP + Phytyl diphosphate | cytosol | - | rpm:RSPPHO_00051 | -
Melibiose Galactohydrolase (Glc-A) | H2O + Melibiose ⇌ Galactose + ALPHA-D-GLUCOSE | cytosol | - | cceu:CBR64_06720 or rho:RHOM_06425 or bcor:BCOR_0125 or tpyo:X956_00995 | -
(FeFe)-hydrogenase | 2 H+ + 2 Reducedferredoxin ⇌ H2 + 2 Oxidizedferredoxin | cytosol | 1.12.7.2, 1.12.99.- | thg:TCELL_1277 or cpo:COPRO5265_0933 or bih:BIP78_0246 | -
Phenylacetyl-CoA oxygenase/reductase | O2 + Phenylacetyl-CoA + H2 ⇌ 1,2-Dihydroxy-1,2-dihydrophenylacetyl-CoA | cytosol | - | - | -
1,2-Dihydroxy-1,2-dihydrophenylacetyl-CoA Hydratase/Isomerase/Ketothiolase complex | 1,2-Dihydroxy-1,2-dihydrophenylacetyl-CoA + 2 H2O + CoA ⇌ Acetyl-CoA + H+ + (3S)-3-Hydroxyadipyl-CoA + H2 | cytosol | - | - | -
acetyl-CoA:phosphinothricin N-acetyltransferase | L-2-Amino-4-(hydroxymethylphosphinyl)butanoate + Acetyl-CoA ⇌ N-Acetylphinothricin + CoA + H+ | cytosol | 2.3.1.183 | ag:CAA35093 | -
Fatty acid oxidation (n-C16:0) | 7 NADH + PPi + AMP + 8 Acetyl-CoA + 8 H+ + 7 FADH2 → 7 H2O + ATP + 7 NAD + 8 CoA + 7 FAD + Palmitate | cytosol | - | - | -
Phospholipase A1 (phosphatidate, n-C16:0) (periplasm) | H2O + 1,2-dihexadecanoyl-sn-glycerol 3-phosphate ⇌ 2-hexadecanoyl-sn-glycerol 3-phosphate + H+ + Palmitate | cytosol | 3.1.1.32 | - | -
Lysophospholipase L2 (2-acylglycerophosphotidate, n-C16:0) | H2O + 2-hexadecanoyl-sn-glycerol 3-phosphate ⇌ 2 H+ + Glycerol-3-phosphate + Palmitate | cytosol | 3.1.1.5 | - | -
Phosphatidylglycerol synthase (n-C14:0) | CDP-1,2-ditetradecanoylglycerol + Glycerol-3-phosphate ⇌ CMP + Phosphatidylglycerophosphate ditetradecanoyl | cytosol | 2.7.8.5 | - | -
Lipid composition | 0.005 Phosphatidylglycerophosphate ditetradecanoyl + 0.005 Phosphatidylglycerophosphate dihexadecanoyl + 0.005 Phosphatidylglycerol dioctadecanoyl + 0.005 Diglucosyl-1,2 dipalmitoylglycerol + 0.005 Diglucosyl-1,2 dimyristoylglycerol + 0.005 Monoglucosyl-1,2 dipalmitoylglycerol + 0.005 Monoglucosyl-1,2 dimyristoylglycerol → Lipid | cytosol | - | - | -
Biomass Reaction | 0.4 Protein biosynthesis + 0.15 RNA transcription + 0.05 DNA replication + 0.05 Lipid + 0.2 Cell Wall polymer + 0.2 Cofactor Pool + 20 H2O + 20 ATP → Biomass + 20 ADP + 20 Phosphate | cytosol | - | - | -
Lysophospholipase L2 (2-acylglycerophosphotidate, n-C14:0) | 2-tetradecanoyl-sn-glycerol 3-phosphate + H2O ⇌ 2 H+ + Glycerol-3-phosphate + Myristic acid | cytosol | 3.1.1.5 | - | -
Lysophospholipase L1 (2-acylglycerophosphotidate, n-C18:0) (periplasm) | 1-octadecanoyl-sn-glycerol 3-phosphate + H2O ⇌ H+ + Glycerol-3-phosphate + ocdca | cytosol | 3.1.1.5 | - | -
Phosphatidylglycerol synthase (n-C16:0) | Glycerol-3-phosphate + CDP-1,2-dihexadecanoylglycerol ⇌ CMP + Phosphatidylglycerophosphate dihexadecanoyl | cytosol | 2.7.8.5 | - | -
Phospholipase A2 (phosphatidate, n-C18:0) (periplasm) | 1,2-dioctadecanoyl-sn-glycerol 3-phosphate + H2O ⇌ 2 H+ + ocdca + 1-octadecanoyl-sn-glycerol 3-phosphate | cytosol | 3.1.1.4 | - | -
Phospholipase A1 (phosphatidate, n-C14:0) (periplasm) | H2O + 1,2-ditetradecanoyl-sn-glycerol 3-phosphate ⇌ H+ + Myristic acid + 2-tetradecanoyl-sn-glycerol 3-phosphate | cytosol | 3.1.1.32 | - | -
fatty acid synthase (n-C18:1) | 3 NADPH + O2 + 4 H+ + Malonyl-CoA + Palmitate ⇌ 3 H2O + 3 NADP + CoA + CO2 + octadecenoate | cytosol | - | - | -
fatty-acid--CoA ligase (octadecenoate) | octadecenoate + ATP + CoA ⇌ Octadecenoyl-CoA + PPi + AMP | cytosol | - | - | -
Fatty acid oxidation (double bond on even num. carbon), peroxisomal | 8 H2O + 8 NAD + NADPH + 8 O2 + 8 CoA + Octadecenoyl-CoA ⇌ 8 NADH + NADP + 9 Acetyl-CoA + 8 H2O2 + 8 H+ | cytosol | - | - | -
Fatty acid oxidation (octadecanoate) | 8 NADH + PPi + AMP + 9 Acetyl-CoA + 9 H+ + 8 FADH2 → ocdca + 8 H2O + ATP + 8 NAD + 9 CoA + 8 FAD | cytosol | - | - | -
Fatty acid oxidation (tetradecanoate) | 6 NADH + PPi + AMP + 7 Acetyl-CoA + 7 H+ + 6 FADH2 → Myristic acid + 6 H2O + ATP + 6 NAD + 7 CoA + 6 FAD | cytosol | - | - | -
Cofactor Pool | 0.005 Na+ + 0.005 K+ + 0.005 BIOT + 0.005 PAN + 0.005 Pyridoxol + 0.005 Folate + 0.005 Nicotinamide + 0.005 ABEE + 0.005 Riboflavin + 0.005 Thiamin + 0.005 Co2+ + 0.005 Mn2+ + 0.005 Mg + 0.005 Ca2+ + 0.005 Fe2+ + 0.005 Cl- + 0.005 Acetyl-CoA + 0.0005 CoA + 0.0005 FAD + 0.005 NAD + 0.005 NADH + 0.005 NADP + 0.005 NADPH + 0.005 ATP + 0.005 ADP + 0.5 Phosphate + 0.005 PPi + 0.005 GTP + 0.005 GDP → Cofactor Pool | cytosol | - | - | -
rxn41598_c | 40 H2O + 40 ATP + N2 + 12 Reduced-ferredoxins ⇌ 40 ADP + 40 Phosphate + 2 NH3 + 26 H+ + 3 H2 + 12 Oxidized-ferredoxins | cytosol | 1.18.6.2 | - | -
Dihydrolipoamide Dehydrogenase | Dihydrolipoamide + NAD ⇌ Lipoamide + NADH + H+ | cytosol | 1.8.1.4 | soo:FBF35_02260 or nao:Y958_07900 or soo:FBF35_05065 | -
3-Methyl-2-Oxobutanoate:Lipoamide Oxidoreductase(Decarboxylating And Acceptor-2-Methylpropanoylating) | H+ + 3-Methyl-2-oxobutanoate + Lipoamide → S-(2-Methylpropionyl)-dihydrolipoamide + CO2 | cytosol | 1.2.4.4 | soo:FBF35_02265 | -
2-oxoisovalerate dehydrogenase, putative / 3-methyl-2-oxobutanoate dehydrogenase, putative / branched-chain alpha-keto acid dehydrogenase E1 alpha subunit, putative | 2-Oxo-3-methylvalerate + H+ + Lipoamide ⇌ S-(2-Methylbutanoyl)-dihydrolipoamide + CO2 | cytosol | 1.2.4.4 | soo:FBF35_02265 | -
PYRUVATEDECARB-RXN | Pyruvate + H+ + Lipoamide → S-Acetyldihydrolipoamide + CO2 | cytosol | 1.2.4.1 | soo:FBF35_04795 | -
[enzyme]-S-sulfanylcysteine:tRNA-uridine sulfurtransferase(ATP-hydrolysing) | tRNA uridine + C15812 + ATP ⇌ tRNA containing s2U + C15811 + PPi + AMP | cytosol | 2.8.1.4 | amy:ADJ76_04080 | -
N-Acetylmuramoyl-Ala amidohydrolase | N-Acetylmuramoyl-Ala + H2O ⇌ N-Acetyl-D-muramoate + L-Alanine | cytosol | 3.5.1.28 | micg:GJV80_20440 or sala:ESZ53_09815 or lagl:BEN83_03485 or bko:CKF48_14620 or lpil:LIP_2550 | -
Protein biosynthesis | 0.5 L-Alanine + 0.25 L-Arginine + 0.5 L-Asparagine + 0.5 L-Aspartate + 0.05 L-Cysteine + 0.25 L-Glutamine + 0.5 L-Glutamate + 0.5 Glycine + 0.05 L-Histidine + 0.5 L-Isoleucine + 0.5 L-Leucine + 0.5 L-Lysine + 0.25 L-Methionine + 0.5 L-Phenylalanine + 0.25 L-Proline + 0.5 L-Serine + 0.5 L-Threonine + 0.05 L-Tryptophan + 0.25 L-Tyrosine + 0.5 L-Valine + H2O + 20 ATP → Protein biosynthesis + 20 ADP + 20 Phosphate | cytosol | - | - | -
Protein N6 Octanoyl Lysine Sulfur Sulfurtransferase | Protein N6-(octanoyl)lysine + S-Adenosyl-L-methionine + 2 S ⇌ L-Methionine + 5'-Deoxyadenosine + Protein N6-(lipoyl)lysine + H+ | cytosol | - | soo:FBF35_04820 | -
3'(2'),5'-BISPHOSPHATE-NUCLEOTIDASE-RXN | H2O + Adenosine 3-5-bisphosphate → Phosphate + AMP | cytosol | 3.1.3.7 | dal:Dalk_2742 or kst:KSMBR1_2007 or thef:E1B22_09015 or amy:ADJ76_05455 | -
rxn03282 | 5beta-Cholestane-3alpha,7alpha,26-triol + NAD ⇌ 3alpha,7alpha-Dihydroxy-5beta-cholestan-26-al + NADH + H+ | cytosol | 1.1.1.1 | paus:NCTC13651_01146 or gvi:gll4111 | -
4-(phosphonooxy)threonine:NAD oxidoreductase | NAD + 4-(Phosphonooxy)-threonine → NADH + CO2 + 3-Amino-2-oxopropyl phosphate | cytosol | 1.1.1.262 | rhj:HZY79_12550 | -
Monocarboxylic acid amide amidohydrolase | Monocarboxylic acid amide + H2O ⇌ NH3 + Carboxylic acid | cytosol | 3.5.1.4 | lagg:B0E33_10030 | -
Alpha-Amylase, Amy3, Putative / 1,4-Alpha-D-Glucan Glucanohydrolase, Putative | Starch ⇌ Dextrin | cytosol | 3.2.1.1 | ahw:NCTC11636_02540 or aos:AXE84_01530 | -
dTDPglucose 4-epimerase | dTDPglucose ⇌ dTDP-galactose | cytosol | 5.1.3.2 | fil:BN1229_v1_1398 or mpo:Mpop_0774 or soo:FBF35_07870 or ido:I598_2109 | -
glutathione-disulfide reductase | NADH + H+ + Oxidized glutathione ⇌ NAD + 2 GSH | cytosol | 1.8.1.7 | llm:llmg_2331 or bne:DA69_05450 | -
(5-L-Glutamyl)-Peptide:Se-Methylselenocysteine 5-Glutamyltransferase | Se-Methylselenocysteine + (5-L-Glutamyl)-peptide ⇌ 5-L-Glutamyl-Se-methylselenocysteine + Peptide | cytosol | 2.3.2.2 | hpaz:K756_11830 | -
gamma-glutamyltranspeptidase family protein | Leukotriene C4 + H2O ⇌ LTD4 + 2-Aminoglutaric acid | cytosol | 2.3.2.2 | hpaz:K756_11830 | -
Gamma Glutamyl Beta Aminopropiononitrile Amidohydrolase | 2-Aminoglutaric acid + H+ + L-3-Cyanoalanine → gamma-Glutamyl-3-aminopropiononitrile + H2O + CO2 | cytosol | - | hpaz:K756_11830 | -
O3-Acetyl-L-serine acetate-lyase (adding hydrogen sulfide) | H2S2O3 + O-Acetyl-L-serine + trdrd ⇌ Acetate + H+ + Sulfite + L-Cysteine + trdox | cytosol | 2.5.1.47, 2.5.1.49 | soo:FBF35_04350 or aeq:AEQU_1955 or soo:FBF35_01540 | -
Purine-Nucleoside:Phosphate Ribosyltransferase | Purine + Ribose 1-phosphate → Nebularine + Phosphate | cytosol | 2.4.2.1 | air:NCTC12972_01242 or kra:Krad_3920 or acq:AM609_08890 | -
Cellobiose 2-epimerase | beta-Cellobiose ⇌ D-Glucosyl-D-mannose | cytosol | 5.1.3.11 | sli:Slin_0271 | -
Atp:L-Selenomethione S-Adenosyltransferase | Selenomethionine + H2O + ATP ⇌ Se-Adenosylselenomethionine + Phosphate + PPi + H+ | cytosol | 2.5.1.6 | soo:FBF35_05280 | -
ATP:N-acetyl-D-glucosamine 1-phosphotransferase | ATP + N-Acetyl-beta-D-glucosamine ⇌ 2-acetamido-2-deoxy-1-O-phosphonato-alpha-D-glucopyranose + ADP + H+ | cytosol | 2.7.1.162 | mro:MROS_1678 | -
(S)-2-Acetolactate pyruvate-lyase (carboxylating) | 2-Hydroxyethyl-ThPP + Pyruvate ⇌ TPP + (2S)-2-hydroxy-2-methyl-3-oxobutanoate | cytosol | 2.2.1.6 | soo:FBF35_06850 or soo:FBF35_06855 | -
(S)-2-Aceto-2-hydroxybutanoate pyruvate-lyase (carboxylating) | 2-Oxobutyrate + 2-Hydroxyethyl-ThPP ⇌ TPP + 2-Aceto-2-hydroxybutanoate | cytosol | 2.2.1.6 | soo:FBF35_06850 or soo:FBF35_06855 | -
2-Acetolactate pyruvate-lyase (carboxylating) | Pyruvate + 2-Hydroxyethyl-ThPP ⇌ TPP + ALCTT | cytosol | 2.2.1.6 | soo:FBF35_06850 or soo:FBF35_06855 | -
NADH:(quinone-acceptor) oxidoreductase | Vitamin K + NADH + H+ ⇌ Reduced Vitamin K + NAD | cytosol | 1.6.5.2 | dat:HRM2_16600 or fki:FK004_05220 or soo:FBF35_10240 | -
Se-Adenosylselenohomocysteine hydrolase | Se-Adenosylselenohomocysteine + H2O ⇌ Selenohomocysteine + Adenosine | cytosol | 3.3.1.1 | soo:FBF35_00355 | -
R05617_c | 14 Farnesylfarnesylgeraniol + 37 1-4-Dihydroxy-2-naphthoate ⇌ 27 CO2 + 14 PPi + 135 H+ + 47 2dmmq7 | cytosol | - | soo:FBF35_01810 | -
tRNA-guanine:queuine tRNA-ribosyltransferase | Base Q + tRNA guanine ⇌ tRNA queuine + Guanine | cytosol | 2.4.2.29 | soo:FBF35_05015 | -
Histidinol dehydrogenase | H2O + 2 NAD + L-Histidinol ⇌ 2 NADH + 3 H+ + L-Histidine | cytosol | 1.1.1.23 | gez:FE251_05425 | -
Glucose 6-Phosphate Dehydrogenase (G6P-A) | NADP + 6-O-phosphonato-alpha-D-glucopyranose ⇌ NADPH + H+ + 6-phospho-D-glucono-1-5-lactone | cytosol | 1.1.1.49 | soo:FBF35_05470 | -
Fructokinase | ATP + D-Fructose ⇌ ADP + H+ + D-fructose-6-phosphate | cytosol | 2.7.1.1, 2.7.1.4 | soo:FBF35_08080 | -
Os03g0599800 protein | UDP-L-arabinofuranose ⇌ UDP-L-arabinose | cytosol | 5.4.99.30 | soo:FBF35_04500 | -
Aconitate Hydratase, Glyoxysome | Citrate ⇌ Isocitrate | cytosol | 4.2.1.3 | mcu:HMPREF0573_11770 | -
alcohol dehydrogenase [NAD(P)+] | Fenchyl alcohol + NADP + H+ ⇌ (S)-(-)-Citronellal + NADPH | cytosol | 1.1.1.71 | - | -
Aldehyde Dehydrogenase [Nad(P)+] | H2O + NAD + (S)-(-)-Citronellal ⇌ NADH + Decanoate | cytosol | 1.2.1.5 | - | -
diacylglycerol kinase (n-C16:0) | 1,2-Diacyl-sn-glycerol dihexadecanoyl + ATP ⇌ ADP + 1,2-dihexadecanoyl-sn-glycerol 3-phosphate | cytosol | 2.7.1.107 | - | -
CDP-diacylglycerol synthetase (n-C16:0) | 1,2-dihexadecanoyl-sn-glycerol 3-phosphate + CTP ⇌ CDP-1,2-dihexadecanoylglycerol + PPi + H+ | cytosol | 2.7.7.41 | - | -
rxn11036 | H2O + ATP + CO2 + Dimethylacryloyl-CoA → 3-Methylglutaconyl-CoA + ADP + Phosphate + 2 H+ | cytosol | - | - | -
diacylglycerol kinase (n-C14:0) | 1,2-Diacyl-sn-glycerol ditetradecanoyl + ATP ⇌ 1,2-ditetradecanoyl-sn-glycerol 3-phosphate + ADP | cytosol | 2.7.1.107 | - | -
CDP-diacylglycerol synthetase (n-C14:0) | CTP + 1,2-ditetradecanoyl-sn-glycerol 3-phosphate ⇌ PPi + H+ + CDP-1,2-ditetradecanoylglycerol | cytosol | 2.7.7.41 | - | -
DNA replication | dATP + 0.5 dCTP + TTP + 0.5 dGTP + 4 ATP + H2O → DNA replication + 4 ADP + 4 Phosphate + PPi | cytosol | - | - | -
Peptidoglycan synthesis | Undecaprenyl-diphospho-N-acetylmuramoyl-(N-acetylglucosamine)-L-alanyl-gamma-D-glutamyl-L-lysyl-D-alanyl-D-alanine + Undecaprenyl-diphospho-N-acetylmuramoyl--N-acetylglucosamine-L-ala-D-glu-meso-2-6-diaminopimeloyl-D-ala-D-ala + 4 ATP + H2O → generic peptidoglycan (mass) + Bactoprenyl diphosphate + 0.5 D-Alanine + 4 ADP + 4 Phosphate | cytosol | - | - | -
Gram positive cell wall biosynthesis | 0.05 Teichoic acid + 1.5 generic peptidoglycan (mass) → Cell Wall polymer | cytosol | - | - | -
myristoyl-UDP-glucosyltransferase (monoglucosyl) | UDP-glucose + 1,2-Diacyl-sn-glycerol ditetradecanoyl ⇌ UDP + Monoglucosyl-1,2 dimyristoylglycerol | cytosol | - | - | -
myristoyl-UDP-glucosyltransferase (diglucosyl) | UDP-glucose + Monoglucosyl-1,2 dimyristoylglycerol ⇌ UDP + Diglucosyl-1,2 dimyristoylglycerol | cytosol | - | - | -
L-arginine,NADH:oxygen oxidoreductase (nitric-oxide-forming) | 3 NADH + 4 O2 + 2 L-Arginine + H+ → 4 H2O + 3 NAD + 2 Citrulline + 2 NO | cytosol | - | - | -
rxn40643_c | 3 Reduced-flavodoxins + 4 O2 + 2 L-Arginine + 4 H+ ⇌ 3 Oxidized-flavodoxins + 4 H2O + 2 Citrulline + 2 NO | cytosol | 1.14.14.47 | - | -
nitric oxide, NAD(P)H2:oxygen oxidoreductase | NADH + 2 O2 + 2 NO → NAD + H+ + 2 Nitrate | cytosol | 1.14.12.17 | - | -
mevalonate kinase (utp) | Mevalonic acid + UTP ⇌ UDP + H+ + 5-phosphomevalonate | cytosol | - | - | -
Hydrogen sulfide oxidation | 2 O2 + H2S → Sulfate + H+ | cytosol | - | - | -
Teichoic acid biosynthesis | N-Acetyl-beta-D-mannosaminyl-1,4-N-acetyl-D- glucosaminyldiphosphoundecaprenol + CDPglycerol → CMP + Teichoic acid | cytosol | - | - | -
palmitoyl-UDP-glucosyltransferase (monoglucosyl) | UDP-glucose + 1,2-Diacyl-sn-glycerol dihexadecanoyl ⇌ UDP + Monoglucosyl-1,2 dipalmitoylglycerol | cytosol | - | - | -
palmitoyl-UDP-glucosyltransferase (diglucosyl) | UDP-glucose + Monoglucosyl-1,2 dipalmitoylglycerol ⇌ UDP + Diglucosyl-1,2 dipalmitoylglycerol | cytosol | - | - | -
protoporphyrinogen oxidase (anaerobic) | 3 Fumarate + ProtoporphyrinogenIX ⇌ 3 Succinate + Protoporphyrin | cytosol | 1.3.3.4 | - | -
Sodium Pump | H2O [extracellular] + ATP [cytosol] + 2 K+ [extracellular] + 3 Na+ [extracellular] ⇌ ADP [cytosol] + Phosphate [cytosol] + H+ [cytosol] + 2 K+ [cytosol] + 3 Na+ [cytosol] | several | 3.6.3.9, 7.2.2.l | - | -
RNA transcription | 0.5 CTP + 0.5 UTP + 2 ATP + 0.5 GTP + H2O → RNA transcription + 2 ADP + 2 Phosphate + PPi | cytosol | - | - | -
cardiolipin synthase (periplasmic, n-C18:0) | 2 Phosphatidylglycerol dioctadecanoyl ⇌ cardiolipin tetraoctadecanoyl + Glycerol | cytosol | - | - | -
cardiolipin hydrolase (periplasm, n-C18:0) | cardiolipin tetraoctadecanoyl + H2O ⇌ 1,2-dioctadecanoyl-sn-glycerol 3-phosphate + Phosphatidylglycerol dioctadecanoyl | cytosol | - | - | -

Genes: fpa:FPR_09740, cet:B8281_04585, ske:Sked_03060, actz:CWT12_07210, thr:TRQ7_05335, cej:GC089_06650, msm:MSMEG_5144, noa:BKM31_32915, actz:CWT12_07205, actz:CWT12_02005, now:GBF35_11770, prv:G7070_11560, lxy:O159_27230, paus:NCTC13651_02167, ssyi:EKG83_27365, paus:NCTC13651_00628, iva:Isova_0136, amyc:CU254_13315, nca:Noca_2688, amy:ADJ76_08755, shy:SHJG_7798, cdq:BOQ54_18705, pmob:HG718_01310, nde:NIDE0411, brc:BCCGELA001_32535, azz:DEW08_13305, fpra:CG447_03000, alus:STSP2_02529, ttj:TTHB032, rpod:E0E05_07375, din:Selin_2550, orm:HTY61_05640, oan:Oant_3677, rtr:RTCIAT899_CH07065, nam:NAMH_1049, hax:BALOs_2501, kst:KSMBR1_1896, dei:C4375_17490, mbu:Mbur_1899, tjr:TherJR_1765, msd:MYSTI_04949, dma:DMR_39180, din:Selin_0942, pcay:FRD00_28285, ccx:COCOR_02309, acp:A2cp1_3625, chu:CHU_2535, actp:B6G06_06550, paus:NCTC13651_00207, soo:FBF35_01050, soo:FBF35_01055, rpm:RSPPHO_00051, cceu:CBR64_06720, rho:RHOM_06425, bcor:BCOR_0125, tpyo:X956_00995, thg:TCELL_1277, cpo:COPRO5265_0933, bih:BIP78_0246, soo:FBF35_02260, nao:Y958_07900, soo:FBF35_05065, amy:ADJ76_04080, micg:GJV80_20440, sala:ESZ53_09815, lagl:BEN83_03485, bko:CKF48_14620, lpil:LIP_2550, soo:FBF35_04820, dal:Dalk_2742, kst:KSMBR1_2007, thef:E1B22_09015, amy:ADJ76_05455, paus:NCTC13651_01146, gvi:gll4111, rhj:HZY79_12550, lagg:B0E33_10030, ahw:NCTC11636_02540, aos:AXE84_01530, fil:BN1229_v1_1398, mpo:Mpop_0774, soo:FBF35_07870, ido:I598_2109, ag:CAA35093, llm:llmg_2331, bne:DA69_05450, hpaz:K756_11830, soo:FBF35_04350, aeq:AEQU_1955, soo:FBF35_01540, air:NCTC12972_01242, kra:Krad_3920, acq:AM609_08890, kre:GWK63_13785, sli:Slin_0271, soo:FBF35_05280, soo:FBF35_02265, mro:MROS_1678, soo:FBF35_06850, soo:FBF35_06855, dat:HRM2_16600, fki:FK004_05220, soo:FBF35_10240, soo:FBF35_00355, soo:FBF35_01810, soo:FBF35_05015, soo:FBF35_04795, gez:FE251_05425, soo:FBF35_05470, soo:FBF35_08080, soo:FBF35_04500, mcu:HMPREF0573_11770